N-acetylneuraminate degradation in Vibrio galatheae

Class: Amino-sugar metabolism. Proteins placed by automatic annotation (unreviewed entries).

Sub-pathway: D-fructose 6-phosphate from N-acetylneuraminate
Step 5 of 5: glucosamine-6-phosphate deaminase (EC 3.5.99.6). Genes: nagB (TW81_07270, A0A0F4NNB4)
  alpha-D-glucosamine 6-phosphate + H2O = beta-D-fructose 6-phosphate + NH4(+) [RHEA:12172]
